Organism: Trichormus variabilis SAG 1403-4b. Proteins placed by automatic annotation (unreviewed entries).

Member: beta-ketoacyl-[acyl-carrier-protein] synthase III (EC 2.3.1.180); branched-chain beta-ketoacyl-[acyl-carrier-protein] synthase (EC 2.3.1.300). Genes: fabH (DSM107003_50300, A0A3S1A303)
  malonyl-[ACP] + acetyl-CoA + H(+) = 3-oxobutanoyl-[ACP] + CO2 + CoA [RHEA:12080]
  2-methylpropanoyl-CoA + malonyl-[ACP] + H(+) = 4-methyl-3-oxopentanoyl-[ACP] + CO2 + CoA [RHEA:42268]
  3-methylbutanoyl-CoA + malonyl-[ACP] + H(+) = 5-methyl-3-oxohexanoyl-[ACP] + CO2 + CoA [RHEA:42272]
  (2S)-2-methylbutanoyl-CoA + malonyl-[ACP] + H(+) = (4S)-4-methyl-3-oxohexanoyl-[ACP] + CO2 + CoA [RHEA:42276]
Member: 3-oxoacyl-[acyl-carrier-protein] reductase (EC 1.1.1.100). Genes: fabG (DSM107003_48410, A0A3S5K2N6)
  a (3R)-hydroxyacyl-[ACP] + NADP(+) = a 3-oxoacyl-[ACP] + NADPH + H(+) [RHEA:17397]
Member: beta-ketoacyl-[acyl-carrier-protein] synthase I (EC 2.3.1.41); beta-ketoacyl-[acyl-carrier-protein] synthase II (EC 2.3.1.179). Genes: DSM107003_10220 (A0A3S1C2A5)
  a fatty acyl-[ACP] + malonyl-[ACP] + H(+) = a 3-oxoacyl-[ACP] + holo-[ACP] + CO2 [RHEA:22836]
  (9Z)-hexadecenoyl-[ACP] + malonyl-[ACP] + H(+) = 3-oxo-(11Z)-octadecenoyl-[ACP] + holo-[ACP] + CO2 [RHEA:55040]
Other members. Genes: accB (DSM107003_44040, A0A433UHN1), acpP (DSM107003_10210, A0A433UYS5)

Pathway: fatty acid biosynthesis (lipid metabolism) in Trichormus variabilis SAG 1403-4b.
